Purine biosynthesis in Methanocella arvoryzae MRE50

Genome GCF_000063445.1 (Euryarchaeota); 16 of 20 orthologous groups present.

- PurF, Glutamine phosphoribosylpyrophosphate amidotransferase (COG0034; EC 2.4.2.14): RCI_RS14860 (WP_012037267.1, 471 aa)
  5-phospho-beta-D-ribosylamine + L-glutamate + diphosphate = 5-phospho-alpha-D-ribose 1-diphosphate + L-glutamine + H2O
- PurD, Phosphoribosylamine-glycine ligase (COG0151; EC 6.3.4.13): RCI_RS11260 (WP_012036566.1, 433 aa)
  5-phospho-beta-D-ribosylamine + glycine + ATP = N(1)-(5-phospho-beta-D-ribosyl)glycinamide + ADP + phosphate + H(+)
- PurT, Formate-dependent phosphoribosylglycinamide formyltransferase (COG0027; EC 2.1.2.-): RCI_RS07775 (WP_012035876.1, 426 aa)
- PurL1, Phosphoribosylformylglycinamidine (FGAM) synthase, synthetase domain (COG0046; EC 6.3.5.3): RCI_RS15320 (WP_012037352.1, 993 aa)
  N(2)-formyl-N(1)-(5-phospho-beta-D-ribosyl)glycinamide + L-glutamine + ATP + H2O = 2-formamido-N(1)-(5-O-phospho-beta-D-ribosyl)acetamidine + L-glutamate + ADP + phosphate + H(+)
- PurL2, Phosphoribosylformylglycinamidine (FGAM) synthase, glutamine amidotransferase domain (COG0047; EC 6.3.5.3): RCI_RS15325 (WP_012037353.1, 279 aa)
  N(2)-formyl-N(1)-(5-phospho-beta-D-ribosyl)glycinamide + L-glutamine + ATP + H2O = 2-formamido-N(1)-(5-O-phospho-beta-D-ribosyl)acetamidine + L-glutamate + ADP + phosphate + H(+)
- PurS, Phosphoribosylformylglycinamidine (FGAM) synthase, PurS subunit (COG1828; EC 6.3.5.3): RCI_RS15320 (WP_012037352.1, 993 aa)
  N(2)-formyl-N(1)-(5-phospho-beta-D-ribosyl)glycinamide + L-glutamine + ATP + H2O = 2-formamido-N(1)-(5-O-phospho-beta-D-ribosyl)acetamidine + L-glutamate + ADP + phosphate + H(+)
- PurM, Phosphoribosylaminoimidazole (AIR) synthetase (COG0150; EC 6.3.3.1): RCI_RS06230 (WP_197535238.1, 371 aa)
  2-formamido-N(1)-(5-O-phospho-beta-D-ribosyl)acetamidine + ATP = 5-amino-1-(5-phospho-beta-D-ribosyl)imidazole + ADP + phosphate + H(+)
- PurE, Phosphoribosylcarboxyaminoimidazole (NCAIR) mutase (COG0041; EC 5.4.99.18): RCI_RS12370 (WP_012036790.1, 127 aa)
  5-carboxyamino-1-(5-phospho-D-ribosyl)imidazole + H(+) = 5-amino-1-(5-phospho-D-ribosyl)imidazole-4-carboxylate
- PurC, Phosphoribosylaminoimidazole-succinocarboxamide (SAICAR) synthase (COG0152; EC 6.3.2.6): RCI_RS10345 (WP_012036383.1, 294 aa)
  5-amino-1-(5-phospho-D-ribosyl)imidazole-4-carboxylate + L-aspartate + ATP = (2S)-2-[5-amino-1-(5-phospho-beta-D-ribosyl)imidazole-4-carboxamido]succinate + ADP + phosphate + 2 H(+)
- PurB, Adenylosuccinate lyase (COG0015; EC 4.3.2.2): RCI_RS03825 (WP_048197992.1, 447 aa)
  (1) N(6)-(1,2-dicarboxyethyl)-AMP = fumarate + AMP. (2) (2S)-2-[5-amino-1-(5-phospho-beta-D-ribosyl)imidazole-4-carboxamido]succinate = 5-amino-1-(5-phospho-beta-D-ribosyl)imidazole-4-carboxamide + fumarate
- PurP, Phosphoribosylaminoimidazolecarboxamide-formate ligase (FAICAR synthetase) (COG1759; EC 6.3.4.23): RCI_RS04015 (WP_012035114.1, 365 aa)
  5-amino-1-(5-phospho-beta-D-ribosyl)imidazole-4-carboxamide + formate + ATP = 5-formamido-1-(5-phospho-D-ribosyl)imidazole-4-carboxamide + ADP + phosphate
- PurO, Archaeal IMP cyclohydrolase (COG3363; EC 3.5.4.10): RCI_RS11350 (WP_012036585.1, 201 aa)
  IMP + H2O = 5-formamido-1-(5-phospho-D-ribosyl)imidazole-4-carboxamide
- PurA, Adenylosuccinate synthase (COG0104; EC 6.3.4.4): RCI_RS06480 (WP_012035606.1, 335 aa)
  IMP + L-aspartate + GTP = N(6)-(1,2-dicarboxyethyl)-AMP + GDP + phosphate + 2 H(+)
- GuaB, IMP dehydrogenase/GMP reductase (COG0516; EC 1.1.1.205): RCI_RS10610 (WP_012036434.1, 491 aa)
  IMP + NAD(+) + H2O = XMP + NADH + H(+)
- GuaA1, GMP synthase, glutamine amidotransferase domain (COG0518; EC 6.3.5.2): RCI_RS02440 (WP_012034789.1, 234 aa), RCI_RS11715 (WP_012036659.1, 189 aa)
  XMP + L-glutamine + ATP + H2O = GMP + L-glutamate + AMP + diphosphate + 2 H(+)
- GuaA2, GMP synthase, PP-ATPase domain/subunit (COG0519; EC 6.3.5.2): RCI_RS07110 (WP_012035736.1, 305 aa)
  XMP + L-glutamine + ATP + H2O = GMP + L-glutamate + AMP + diphosphate + 2 H(+)
Not found in this genome: PurN (COG0299), PurU (COG0788), PurK (COG0026), PurH (COG0138)
